D-Glutamine and D-glutamate metabolism in Elizabethkingia meningoseptica
Subsystem of 238.47 (emmamglass/ProbioticsAndWomensHealth), a genome-scale metabolic model of Elizabethkingia meningoseptica. It holds 4 reactions and 7 genes.
The model file names no subsystems; reactions are grouped by the subsystem or pathway that their identifiers have in BiGG, VMH, KEGG or MetaCyc, so a group may be only a fragment of its pathway.
The model names genes by KEGG entries, such as csh:Closa_0111. These are probably homologs, not this organism's own genes.

- UDP-MurNAc + ATP + L-Alanine => UDP-N-acetylmuramoyl-L-alanine + ADP + Phosphate + H+ in the cytosol. UDP-N-acetylmuramate:L-alanine ligase (ADP-forming) (EC 6.3.2.8), encoded by csh:Closa_0111 or emg:BBD33_02960.
- D-Glutamate + UDP-N-acetylmuramoyl-L-alanine + ATP => UDP-N-acetylmuramoyl-L-alanyl-D-glutamate + ADP + Phosphate + H+ in the cytosol. UDP-N-acetylmuramoyl-L-alanine:D-glutamate ligase(ADP-forming) (EC 6.3.2.9), encoded by emg:BBD33_02980.
- D-Glutamine + H2O => NH3 + D-Glutamate in the cytosol. D-Glutamine amidohydrolase (EC 3.5.1.2, 3.5.1.35, 3.5.1.38), encoded by emg:BBD33_15850 or nad:NCTC11293_05111 or cgv:CGLAU_00220.
- L-Glutamate <=> D-Glutamate in the cytosol. Glutamate Racemase (EC 5.1.1.3), encoded by emg:BBD33_06435.